MapMan bin: Photosynthesis > photophosphorylation > photosystem I > PS-I complex > component PsaL
Species: Micromonas commoda
Database: MapMan bin assignment (PLAZA 5.0)
Identifier: 1.1.4.2.12
Parent bin: Photosynthesis > photophosphorylation > photosystem I > PS-I complex

Genes assigned to this bin (1):
- MCO13G042
